# Chromatin organisation > post-translational histone modification > histone methylation > JmjC-domain histone demethylase activities > histone demethylase (PKDM8)

Organism: Manihot esculenta
Source: MapMan bin assignment (MapMan store resource 540)

Genes assigned to this bin (1):
- LOC110605158 (lysine-specific demethylase JMJ706)

Identifier: 12.3.1.4.6
Parent bin: Chromatin organisation > post-translational histone modification > histone methylation > JmjC-domain histone demethylase activities
